Pyridoxine 5'-phosphate biosynthesis in Methanosarcina horonobensis HB-1 = JCM 15518

Class: Cofactor biosynthesis. Proteins placed by automatic annotation (unreviewed entries).

Sub-pathway: pyridoxine 5'-phosphate from D-erythrose 4-phosphate
Step 3 of 5: phosphoserine transaminase (EC 2.6.1.52). Genes: serC (MSHOH_2218, A0A0E3SCT3)
  4-(phosphooxy)-L-threonine + 2-oxoglutarate = (R)-3-hydroxy-2-oxo-4-phosphooxybutanoate + L-glutamate [RHEA:16573]
  O-phospho-L-serine + 2-oxoglutarate = 3-phosphooxypyruvate + L-glutamate [RHEA:14329]
